Alanine, aspartate and glutamate metabolism - Glacieibacterium megasporae
KEGG pathway pmea00250
Organism: Glacieibacterium megasporae (Prokaryotes > Bacteria > Alphaproteobacteria > Glacieibacterium)
The steps and any description are KEGG's general ones. This genome's genes are matched to them by orthology.
Class: Metabolism > Amino acid metabolism

Reactions:
  Succinate semialdehyde => Succinate. Succinate semialdehyde + NAD+ + H2O <=> Succinate + NADH + H+ (R00713, EC 1.2.1.16). Catalysed by succinate-semialdehyde dehydrogenase / glutarate-semialdehyde dehydrogenase: KTC28_18650, KTC28_20010.
  Succinate semialdehyde => Succinate. Succinate semialdehyde + NADP+ + H2O <=> Succinate + NADPH + H+ (R00714, EC 1.2.1.16, 1.2.1.79). Catalysed by succinate-semialdehyde dehydrogenase / glutarate-semialdehyde dehydrogenase: KTC28_18650, KTC28_20010.
  L-Glutamate <=> Ammonia + 2-Oxoglutarate. L-Glutamate + NAD+ + H2O <=> 2-Oxoglutarate + Ammonia + NADH + H+ (R00243, EC 1.4.1.2). Catalysed by glutamate dehydrogenase: KTC28_07640.
  L-Glutamate <=> Ammonia + 2-Oxoglutarate. L-Glutamate + NADP+ + H2O <=> 2-Oxoglutarate + Ammonia + NADPH + H+ (R00248, EC 1.4.1.13). Catalysed by glutamate synthase (NADPH) large chain: gltB (KTC28_10195); glutamate synthase (NADPH) small chain: KTC28_10180.
  L-Glutamine + 2-Oxoglutarate => L-Glutamate. 2 L-Glutamate + NADP+ <=> L-Glutamine + 2-Oxoglutarate + NADPH + H+ (R00114, EC 1.4.1.13). Catalysed by glutamate synthase (NADPH) large chain: gltB; glutamate synthase (NADPH) small chain: KTC28_10180.
  L-Glutamate => L-Glutamine. ATP + L-Glutamate + Ammonia <=> ADP + Orthophosphate + L-Glutamine (R00253, EC 6.3.1.2). Catalysed by glutamine synthetase: KTC28_16140, glnA (KTC28_17275).
  L-Glutamine => Ammonia + L-Glutamate. L-Glutamine + H2O <=> L-Glutamate + Ammonia (R00256, EC 3.5.1.2, 6.3.5.5). Catalysed by carbamoyl-phosphate synthase large subunit: carB (KTC28_14050); carbamoyl-phosphate synthase small subunit: carA (KTC28_14065); phosphoribosylformylglycinamidine synthase subunit PurQ / glutaminase: purQ (KTC28_08335).
  L-Glutamine => Carbamoyl phosphate. 2 ATP + L-Glutamine + HCO3- + H2O <=> 2 ADP + Orthophosphate + L-Glutamate + Carbamoyl phosphate (R00575, EC 6.3.5.5). Catalysed by carbamoyl-phosphate synthase large subunit: carB; carbamoyl-phosphate synthase small subunit: carA.
  L-Glutamine => D-Glucosamine 6-phosphate. L-Glutamine + D-Fructose 6-phosphate <=> L-Glutamate + D-Glucosamine 6-phosphate (R00768, EC 2.6.1.16). Catalysed by glutamine---fructose-6-phosphate transaminase (isomerizing): KTC28_11835, glmS (KTC28_14620).
  L-Glutamine => 5-Phosphoribosylamine. 5-Phosphoribosylamine + Diphosphate + L-Glutamate <=> L-Glutamine + 5-Phospho-alpha-D-ribose 1-diphosphate + H2O (R01072, EC 2.4.2.14). Catalysed by amidophosphoribosyltransferase: purF (KTC28_17625).
  (S)-1-Pyrroline-5-carboxylate <=> L-Glutamate. (S)-1-Pyrroline-5-carboxylate + NAD+ + 2 H2O <=> L-Glutamate + NADH + H+ (R00707, EC 1.2.1.88). Catalysed by RHH-type transcriptional regulator, proline utilization regulon repressor / proline dehydrogenase / delta 1-pyrroline-5-carboxylate dehydrogenase: putA (KTC28_07170).
  (S)-1-Pyrroline-5-carboxylate <=> L-Glutamate. (S)-1-Pyrroline-5-carboxylate + NADP+ + 2 H2O <=> L-Glutamate + NADPH + H+ (R00708, EC 1.2.1.88). Catalysed by RHH-type transcriptional regulator, proline utilization regulon repressor / proline dehydrogenase / delta 1-pyrroline-5-carboxylate dehydrogenase: putA.
  Pyruvate => L-Alanine. L-Alanine + NAD+ + H2O <=> Pyruvate + Ammonia + NADH + H+ (R00396, EC 1.4.1.1). Catalysed by alanine dehydrogenase: ald (KTC28_06545).
  L-Aspartate <=> Oxaloacetate. L-Aspartate + 2-Oxoglutarate <=> Oxaloacetate + L-Glutamate (R00355, EC 2.6.1.1). Catalysed by aspartate aminotransferase: KTC28_10260.
  L-Aspartate => Oxaloacetate. L-Aspartate + H2O + Oxygen <=> Oxaloacetate + Ammonia + Hydrogen peroxide (R00357, EC 1.4.3.16). Catalysed by L-aspartate oxidase: nadB (KTC28_00085).
  L-Asparagine => L-Aspartate. L-Asparagine + H2O <=> L-Aspartate + Ammonia (R00485, EC 3.5.1.1). Catalysed by L-asparaginase / beta-aspartyl-peptidase: KTC28_17670.
  L-Aspartate <=> D-Aspartate (R00491, EC 5.1.1.13). Catalysed by aspartate racemase: KTC28_18230.
  L-Aspartate => N6-(1,2-Dicarboxyethyl)-AMP. GTP + IMP + L-Aspartate <=> GDP + Orthophosphate + N6-(1,2-Dicarboxyethyl)-AMP (R01135, EC 6.3.4.4). Catalysed by adenylosuccinate synthase: KTC28_15245.
  N6-(1,2-Dicarboxyethyl)-AMP => Fumarate. N6-(1,2-Dicarboxyethyl)-AMP <=> Fumarate + AMP (R01083, EC 4.3.2.2). Catalysed by adenylosuccinate lyase: purB (KTC28_02910).
  L-Aspartate => N-Carbamoyl-L-aspartate. Carbamoyl phosphate + L-Aspartate <=> Orthophosphate + N-Carbamoyl-L-aspartate (R01397, EC 2.1.3.2). Catalysed by aspartate carbamoyltransferase catalytic subunit: KTC28_14840.
  L-Aspartate => N-(L-Arginino)succinate. ATP + L-Citrulline + L-Aspartate <=> AMP + Diphosphate + N-(L-Arginino)succinate (R01954, EC 6.3.4.5). Catalysed by argininosuccinate synthase: KTC28_06705.
  N-(L-Arginino)succinate => Fumarate. N-(L-Arginino)succinate <=> Fumarate + L-Arginine (R01086, EC 4.3.2.1). Catalysed by argininosuccinate lyase: argH (KTC28_02865).
